A KEGG organism pathway
Organism: Ochotona curzoniae (black-lipped pika) (Eukaryotes > Animals > Mammals > Lagomorpha)
Derived from the reference map by orthology, which does not show that the pathway is active here.

Interactions and regulation (reference wiring, genes placed by orthology):
  EGFR activates GRB2.
  SOS2/SOS1 binds GRB2.
  KRAS binds GRB2.
  KRAS activates BRAF.
  BRAF phosphorylates MAP2K1.
  MAP2K1 phosphorylates MAPK3/MAPK1.
  MAPK3/MAPK1 phosphorylates ETS1.
  MAPK3/MAPK1 inhibits ETV6.

Genes:
  PIWIL2 (121150399): aubergine [K02156]
  PIWIL4 (121154325): aubergine [K02156]
  PIWIL1 (121160941): aubergine [K02156]
  FMN2 (121148013): formin 2 [K02184]
  NOTCH1 (121172421): Notch 1 [K02599]
  CPEB2 (121146638): (RefSeq) cytoplasmic polyadenylation element-binding protein 2 isoform X1 [K02602]
  CPEB1 (121149455): (RefSeq) cytoplasmic polyadenylation element-binding protein 1 isoform X1 [K02602]
  CPEB3 (121149775): (RefSeq) cytoplasmic polyadenylation element-binding protein 3 isoform X1 [K02602]
  CPEB4 (121151151): (RefSeq) cytoplasmic polyadenylation element-binding protein 4 isoform X1 [K02602]
  ETS1 (121164543): C-ets-1 [K02678]
  SOS2 (121149186): son of sevenless homolog 2 isoform X1 [K03099]
  SOS1 (121164831): son of sevenless homolog 1 isoform X1 [K03099]
  ETV6 (121147153): ETS translocation variant 6/7 [K03211]
  EGFR (121145630): epidermal growth factor receptor isoform X1 [K04361; EC 2.7.10.1]
  GRB2 (121162574): growth factor receptor-bound protein 2 [K04364]
  BRAF (121170922): B-Raf proto-oncogene serine/threonine-protein kinase [K04365; EC 2.7.11.1]
  MAP2K1 (121149359): mitogen-activated protein kinase kinase 1 [K04368; EC 2.7.12.2]
  MAPK3 (121151568): (RefSeq) mitogen-activated protein kinase 3 [K04371; EC 2.7.11.24]
  MAPK1 (121171962): (RefSeq) mitogen-activated protein kinase 1 isoform X1 [K04371; EC 2.7.11.24]
  KRAS (121161136): (RefSeq) GTPase KRas isoform X1 [K07827]
  NOTCH2 (121168660): Notch 2 [K20994]
  NOTCH3 (121163140): Notch 3 [K20995]
  NOTCH4 (121161801): Notch 4 [K20996]

The pathway described above: Dorso-ventral axis formation - Ochotona curzoniae (black-lipped pika)
KEGG pathway ocz04320
Class: Organismal Systems > Development and regeneration
